Pathway: Cyanoamino acid metabolism - Pseudomonas azerbaijanorientalis
KEGG pathway paze00460
Organism: Pseudomonas azerbaijanorientalis (Prokaryotes > Bacteria > other Gammaproteobacteria > Pseudomonas)
Projected from a reference pathway through KEGG orthologs, so not all of it need apply to this organism.
Class: Metabolism > Metabolism of other amino acids

Reactions
alpha-Aminopropiononitrile => Alanine. alpha-Aminopropiononitrile + 2 H2O <=> Alanine + Ammonia (R03542, EC 3.5.5.1). Catalysed by nitrilase: KSS91_11555, KSS91_13510, KSS91_16705.
gamma-Amino-gamma-cyanobutanoate => Glutamate. gamma-Amino-gamma-cyanobutanoate + 2 H2O <=> Glutamate + Ammonia (R01887, EC 3.5.5.1). Catalysed by nitrilase: KSS91_11555, KSS91_13510, KSS91_16705.
L-Asparagine => L-Aspartate. L-Asparagine + H2O <=> L-Aspartate + Ammonia (R00485, EC 3.5.1.1). Catalysed by L-asparaginase: KSS91_00350.
3-Cyano-L-alanine => gamma-Glutamyl-beta-cyanoalanine. 3-Cyano-L-alanine + L-Glutamate <=> gamma-Glutamyl-beta-cyanoalanine + H2O (R03970, EC 2.3.2.2). Catalysed by gamma-glutamyltranspeptidase / glutathione hydrolase: ggt (KSS91_18370), ggt (KSS91_24435).
3-Aminopropiononitrile => gamma-Glutamyl-beta-aminopropiononitrile. 3-Aminopropiononitrile + L-Glutamate <=> gamma-Glutamyl-beta-aminopropiononitrile + H2O (R03971, EC 2.3.2.2). Catalysed by gamma-glutamyltranspeptidase / glutathione hydrolase: ggt.
Dhurrin => (S)-4-Hydroxymandelonitrile. Dhurrin + H2O <=> (S)-4-Hydroxymandelonitrile + beta-D-Glucose (R10035, EC 3.2.1.21). Catalysed by beta-glucosidase: bglX (KSS91_07010).
Glycine <=> L-Serine. 5,10-Methylenetetrahydrofolate + Glycine + H2O <=> Tetrahydrofolate + L-Serine (R00945, EC 2.1.2.1). Catalysed by glycine hydroxymethyltransferase: KSS91_18305, KSS91_24990, KSS91_26620.
Prunasin => Mandelonitrile. Prunasin + H2O <=> Mandelonitrile + D-Glucose (R02558, EC 3.2.1.21). Catalysed by beta-glucosidase: bglX.
Amygdalin => Prunasin. Prunasin + D-Glucose <=> Amygdalin + H2O (R02985, EC 3.2.1.21). Catalysed by beta-glucosidase: bglX.
Lotaustralin => (2R)-2-Hydroxy-2-methylbutanenitrile. Lotaustralin + H2O <=> (2R)-2-Hydroxy-2-methylbutanenitrile + beta-D-Glucose (R10039, EC 3.2.1.21). Catalysed by beta-glucosidase: bglX.
Linamarin => Acetone cyanohydrin. Linamarin + H2O <=> Acetone cyanohydrin + beta-D-Glucose (R10040, EC 3.2.1.21). Catalysed by beta-glucosidase: bglX.
